Organism: Davidia involucrata
Source: MapMan bin assignment (PLAZA 5.0)

Genes assigned to this bin (2):
- Dinv37942
- Dinv32755

MapMan bin: RNA processing > RNA modification > tRNA methylation > tRNA uridine-methyltransferase (TRM2)
Identifier: 16.5.7.7
Parent bin: RNA processing > RNA modification > tRNA methylation
